# Carbohydrate metabolism > starch metabolism > degradation > dephosphorylation > alpha-amylase-binding scaffold protein (LSF1)

Organism: Dioscorea dumetorum
Source: MapMan bin assignment (PLAZA 5.0)

Genes assigned to this bin (1):
- DDU027G0005

Identifier: 3.2.3.2.3
Parent bin: Carbohydrate metabolism > starch metabolism > degradation > dephosphorylation
